One subsystem of ccrgem Chondrus 1.3, a genome-scale metabolic model of Chondrus crispus: 6 reactions and 10 genes.

- preuroporphyrinogen -> H2O + uroporphyrinogen-III in the cytosol. Hydroxymethylbilane hydro-lyase(cyclizing), encoded by CHC_T00007253001_1.
- (S)-4-amino-5-oxopentanoate -> 5-aminolevulinate in the cytosol. glutamate-1-semialdehyde 2,1-aminomutase, encoded by (CHC_T00008868001_1) or (CHC_T00008868001).
- 2 5-aminolevulinate -> porphobilinogen + 2 H2O + H+ in the cytosol. delta-aminolevulinic acid dehydratase (porphobilinogen synthase), encoded by (CHC_T00008491001_1) or (CHC_T00008491001).
- 4 porphobilinogen + H2O -> 4 ammonium + preuroporphyrinogen in the cytosol. Porphobilinogen ammonia-lyase (polymerizing), encoded by CHC_T00003649001_1.
- L-glutamate + a tRNAglu + ATP -> AMP + diphosphate + an L-glutamyl-[tRNAGlu] in the cytosol. Glutamate--tRNA ligase, encoded by (CHC_T00008453001_1) or (CHC_T00002361001_1).
- H+ + NADPH + an L-glutamyl-[tRNAGlu] -> (S)-4-amino-5-oxopentanoate + a tRNAglu + NADP+ in the cytosol. glutamyl-tRNA reductase, encoded by (CHC_T00009215001) or (CHC_T00009215001_1).

Genes: CHC_T00007253001_1, CHC_T00008868001_1, CHC_T00008868001, CHC_T00008491001_1, CHC_T00008491001, CHC_T00008453001_1, CHC_T00002361001_1, CHC_T00003649001_1, CHC_T00009215001, CHC_T00009215001_1

Subsystem: tetrapyrrole biosynthesis I (from glutamate)